Cysteine Metabolism in Vibrio ezurae NBRC 102218
Subsystem of EMBL GEMs Vibrio ezurae NBRC 102218, a genome-scale metabolic model of Vibrio ezurae NBRC 102218. It holds 11 reactions and 24 genes.
The model file names no subsystems; reactions are grouped by the subsystem or pathway that their identifiers have in BiGG, VMH, KEGG or MetaCyc, so a group may be only a fragment of its pathway.

1. Alanyl aminopeptidase (cys-gly) (AMPTASECG), EC 3.4.13.18
   Cys-Gly + H2O -> L-Cysteine + Glycine  (cytosol)
   Genes: WP_021712107.1 or WP_021712176.1 or WP_021712183.1 or WP_021712381.1 or WP_021715080.1

2. Cysteine Desulfhydrase (CYSDS), EC 4.4.1.8
   L-Cysteine + H2O -> Hydrogen sulfide + Ammonium + Pyruvate  (cytosol)
   Genes: WP_021713104.1 or WP_021713287.1

3. Cysteine synthase (CYSS), EC 2.5.1.65
   O-Acetyl-L-serine + Hydrogen sulfide -> Acetate + L-Cysteine + H+  (cytosol)
   Genes: WP_021712010.1 or WP_040891181.1

4. Cysteine desulfurase (CYSDSF)
   L-Cysteine -> L-Alanine + Sulfur  (cytosol)
   Genes: WP_021712183.1

5. Sulfate adenyltransferase (SADT2), EC 2.7.7.4
   ATP + GTP + H2O + Sulfate -> Adenosine 5'-phosphosulfate + GDP + Phosphate + Diphosphate  (cytosol)
   Genes: WP_021714212.1 or (WP_021713595.1 and WP_021713596.1)

6. Adenylyl-sulfate kinase (ADSK), EC 2.7.1.25
   Adenosine 5'-phosphosulfate + ATP -> ADP + H+ + 3'-Phosphoadenylyl sulfate  (cytosol)
   Genes: WP_021713334.1 or WP_021713593.1

7. Phosphoadenylyl-sulfate reductase (thioredoxin) (PAPSR), EC 1.8.4.8
   3'-Phosphoadenylyl sulfate + Reduced thioredoxin -> 2 H+ + Adenosine 3',5'-bisphosphate + Sulfite + Oxidized thioredoxin  (cytosol)
   Genes: WP_021713137.1 or WP_021715043.1 or WP_021715098.1 or (WP_021713137.1 and WP_021715043.1) or (WP_021715043.1 and WP_021715098.1)

8. 3',5'-bisphosphate nucleotidase (BPNT), EC 3.1.3.7
   H2O + Adenosine 3',5'-bisphosphate -> AMP + Phosphate  (cytosol)
   Genes: WP_040890819.1

9. Sulfite reductase  NADPH2 (SULR), EC 1.8.1.2
   5 H+ + 3 NADPH + Sulfite -> 3 H2O + Hydrogen sulfide + 3 NADP+  (cytosol)
   Genes: WP_021714797.1 or (WP_021715042.1 and WP_040891227.1)

10. Phosphoadenylyl-sulfate reductase (glutaredoxin) (PAPSR2), EC 1.8.4.8
   Glutaredoxin (reduced) + 3'-Phosphoadenylyl sulfate -> Glutaredoxin (oxidized) + 2 H+ + Adenosine 3',5'-bisphosphate + Sulfite  (cytosol)
   Genes: WP_021714924.1 or WP_021715043.1 or (WP_021713429.1 and WP_021715043.1) or (WP_021714924.1 and WP_021715043.1)

11. Serine O-acetyltransferase (SERAT), EC 2.3.1.30
   Acetyl-CoA + L-Serine <-> O-Acetyl-L-serine + CoA  (cytosol)
   Genes: WP_021714591.1

Genes: WP_021713334.1, WP_021713593.1, WP_021712107.1, WP_021712176.1, WP_021712183.1, WP_021712381.1, WP_021715080.1, WP_040890819.1, WP_021713104.1, WP_021713287.1, WP_021712010.1, WP_040891181.1, WP_021713137.1, WP_021715043.1, WP_021715098.1, WP_021714924.1, WP_021713429.1, WP_021714212.1, WP_021713595.1, WP_021713596.1, WP_021714591.1, WP_021714797.1, WP_021715042.1, WP_040891227.1